A KEGG organism pathway
Organism: Lysobacter enzymogenes M497-1 (Prokaryotes > Bacteria > other Gammaproteobacteria > Lysobacter)
Projected from a reference pathway through KEGG orthologs, so not all of it need apply to this organism.

Reaction sequence 1
Step 1: Phosphatidylethanolamine => Phosphatidyl-N-methylethanolamine. S-Adenosyl-L-methionine + Phosphatidylethanolamine <=> S-Adenosyl-L-homocysteine + Phosphatidyl-N-methylethanolamine (R02056, EC 2.1.1.17). Catalysed by phosphatidylethanolamine/phosphatidyl-N-methylethanolamine N-methyltransferase: LEN_0894, LEN_3355.
Step 2: Phosphatidyl-N-methylethanolamine => Phosphatidyl-N-dimethylethanolamine. S-Adenosyl-L-methionine + Phosphatidyl-N-methylethanolamine <=> S-Adenosyl-L-homocysteine + Phosphatidyl-N-dimethylethanolamine (R03424, EC 2.1.1.71). Catalysed by phosphatidylethanolamine/phosphatidyl-N-methylethanolamine N-methyltransferase: LEN_0894, LEN_3355.
Step 3: Phosphatidyl-N-dimethylethanolamine => Phosphatidylcholine. S-Adenosyl-L-methionine + Phosphatidyl-N-dimethylethanolamine <=> S-Adenosyl-L-homocysteine + Phosphatidylcholine (R01320, EC 2.1.1.71). Catalysed by phosphatidylethanolamine/phosphatidyl-N-methylethanolamine N-methyltransferase: LEN_0894, LEN_3355.

Reaction sequence 2
Step 1: Phosphatidate => CDP-diacylglycerol. CTP + Phosphatidate <=> Diphosphate + CDP-diacylglycerol (R01799, EC 2.7.7.41). Catalysed by phosphatidate cytidylyltransferase: cdsA (LEN_1738), LEN_4188.
Step 2: CDP-diacylglycerol => Phosphatidylserine. CDP-diacylglycerol + L-Serine <=> CMP + Phosphatidylserine (R01800, EC 2.7.8.8). Catalysed by CDP-diacylglycerol---serine O-phosphatidyltransferase: LEN_0992, pssA (LEN_2171).
Step 3: Phosphatidylserine => Phosphatidylethanolamine. Phosphatidylserine <=> Phosphatidylethanolamine + CO2 (R02055, EC 4.1.1.65). Catalysed by phosphatidylserine decarboxylase: psd (LEN_2900).

Further reactions
* 1,2-Diacyl-sn-glycerol => Phosphatidate. ATP + 1,2-Diacyl-sn-glycerol <=> ADP + Phosphatidate (R02240, EC 2.7.1.107). Catalysed by diacylglycerol kinase (ATP): LEN_1229.
* Phosphatidylcholine => Choline phosphate + 1,2-Diacyl-sn-glycerol. Phosphatidylcholine + H2O <=> 1,2-Diacyl-sn-glycerol + Choline phosphate (R01312, EC 3.1.4.3). Catalysed by phospholipase C: LEN_3024, LEN_3072, LEN_3406.
* Phosphatidylcholine => 1-Acyl-sn-glycero-3-phosphocholine. Phosphatidylcholine + H2O <=> 1-Acyl-sn-glycero-3-phosphocholine + Fatty acid (R01315, EC 3.1.1.4). Catalysed by phospholipase A1/A2: LEN_1972.
* Phosphatidylcholine => 2-Acyl-sn-glycero-3-phosphocholine. Phosphatidylcholine + H2O <=> 2-Acyl-sn-glycero-3-phosphocholine + Fatty acid (R01316, EC 3.1.1.32). Catalysed by phospholipase A1/A2: LEN_1972.
* sn-Glycero-3-phosphocholine => sn-Glycerol 3-phosphate + Choline. sn-Glycero-3-phosphocholine + H2O <=> Choline + sn-Glycerol 3-phosphate (R01030, EC 3.1.4.46). Catalysed by glycerophosphoryl diester phosphodiesterase: glpQ (LEN_1949).
* sn-Glycerol 3-phosphate <=> Glycerone phosphate. sn-Glycerol 3-phosphate + NAD+ <=> Glycerone phosphate + NADH + H+ (R00842, EC 1.1.1.94). Catalysed by glycerol-3-phosphate dehydrogenase (NAD(P)+): gpsA (LEN_0423).
* 2,3-Bis-(O-geranylgeranyl)-sn-glycerol 1-phosphate => 2,3-Bis-(O-phytanyl)-sn-glycerol 1-phosphate. 2,3-Bis-(O-phytanyl)-sn-glycerol 1-phosphate + 8 NAD+ <=> 2,3-Bis-(O-geranylgeranyl)-sn-glycerol 1-phosphate + 8 NADH + 8 H+ (R10325, EC 1.3.1.101). Catalysed by digeranylgeranylglycerophospholipid reductase: LEN_2236.
* 2,3-Bis-(O-geranylgeranyl)-sn-glycerol 1-phosphate => 2,3-Bis-(O-phytanyl)-sn-glycerol 1-phosphate. 2,3-Bis-(O-phytanyl)-sn-glycerol 1-phosphate + 8 NADP+ <=> 2,3-Bis-(O-geranylgeranyl)-sn-glycerol 1-phosphate + 8 NADPH + 8 H+ (R10326, EC 1.3.1.101). Catalysed by digeranylgeranylglycerophospholipid reductase: LEN_2236.
* 2,3-Bis-(O-geranylgeranyl)-sn-glycerol 1-phosphate => 2,3-Bis-(O-phytanyl)-sn-glycerol 1-phosphate. 2,3-Bis-(O-phytanyl)-sn-glycerol 1-phosphate + Acceptor <=> 2,3-Bis-(O-geranylgeranyl)-sn-glycerol 1-phosphate + Reduced acceptor (R10331, EC 1.3.7.11). Catalysed by digeranylgeranylglycerophospholipid reductase: LEN_2236.
* sn-Glycerol 3-phosphate <=> Glycerone phosphate. sn-Glycerol 3-phosphate + NADP+ <=> Glycerone phosphate + NADPH + H+ (R00844, EC 1.1.1.94). Catalysed by glycerol-3-phosphate dehydrogenase (NAD(P)+): gpsA.
* sn-Glycerol 3-phosphate <=> Glycerone phosphate. sn-Glycerol 3-phosphate + FAD <=> Glycerone phosphate + FADH2 (R00848, EC 1.1.5.3). Catalysed by glycerol-3-phosphate dehydrogenase: glpD (LEN_4132).
* sn-Glycerol 3-phosphate => 1-Acyl-sn-glycerol 3-phosphate. sn-Glycerol 3-phosphate + Acyl-CoA <=> 1-Acyl-sn-glycerol 3-phosphate + CoA (R00851, EC 2.3.1.15). Catalysed by glycerol-3-phosphate O-acyltransferase: LEN_0329.
* sn-Glycerol 3-phosphate => 1-Acyl-sn-glycerol 3-phosphate. Acyl phosphate + sn-Glycerol 3-phosphate <=> 1-Acyl-sn-glycerol 3-phosphate + Orthophosphate (R12241, EC 2.3.1.275). Catalysed by acyl phosphate:glycerol-3-phosphate acyltransferase: LEN_0881.
* Phosphatidylserine => 2-Acyl-sn-glycero-3-phosphoserine. Phosphatidylserine + H2O <=> 2-Acyl-sn-glycero-3-phosphoserine + Fatty acid (R04034, EC 3.1.1.32). Catalysed by phospholipase A1/A2: LEN_1972.
* Phosphatidylethanolamine => Ethanolamine phosphate + 1,2-Diacyl-sn-glycerol. Phosphatidylethanolamine + H2O <=> 1,2-Diacyl-sn-glycerol + Ethanolamine phosphate (R02052, EC 3.1.4.3). Catalysed by phospholipase C: LEN_3024, LEN_3072, LEN_3406.
* Phosphatidylethanolamine => 1-Acyl-sn-glycero-3-phosphoethanolamine. Phosphatidylethanolamine + H2O <=> 1-Acyl-sn-glycero-3-phosphoethanolamine + Fatty acid (R02053, EC 3.1.1.4). Catalysed by phospholipase A1/A2: LEN_1972.
* sn-Glycero-3-phosphoethanolamine => Ethanolamine + sn-Glycerol 3-phosphate. sn-Glycero-3-phosphoethanolamine + H2O <=> Ethanolamine + sn-Glycerol 3-phosphate (R01470, EC 3.1.4.46). Catalysed by glycerophosphoryl diester phosphodiesterase: glpQ.
* Phosphatidylethanolamine => 2-Acyl-sn-glycero-3-phosphoethanolamine. Phosphatidylethanolamine + H2O <=> 2-Acyl-sn-glycero-3-phosphoethanolamine + Fatty acid (R02054, EC 3.1.1.32). Catalysed by phospholipase A1/A2: LEN_1972.
* CDP-diacylglycerol => Phosphatidylglycerophosphate. CDP-diacylglycerol + sn-Glycerol 3-phosphate <=> CMP + Phosphatidylglycerophosphate (R01801, EC 2.7.8.5). Catalysed by CDP-diacylglycerol---glycerol-3-phosphate 3-phosphatidyltransferase: pgsA (LEN_2007).
* Phosphatidylglycerol => 1,2-Diacyl-sn-glycerol + 1,2-Diacyl-sn-glycerol. Phosphatidylglycerol + H2O <=> 1,2-Diacyl-sn-glycerol + sn-Glycerol 3-phosphate (R02027, EC 3.1.4.3). Catalysed by phospholipase C: LEN_3024, LEN_3072, LEN_3406.
* Phosphatidylglycerol => Cardiolipin. 2 Phosphatidylglycerol <=> Cardiolipin + Glycerol (R07390, EC 2.7.8.-). Catalysed by cardiolipin synthase A/B: clsA (LEN_0016), LEN_4201.
* Phosphatidylglycerol => Cardiolipin. Phosphatidylglycerol + Phosphatidylethanolamine <=> Cardiolipin + Ethanolamine (R11062, EC 2.7.8.-). Catalysed by cardiolipin synthase C: LEN_4860.

The pathway described above: Glycerophospholipid metabolism - Lysobacter enzymogenes M497-1
KEGG pathway lem00564
Class: Metabolism > Lipid metabolism

Modules complete in this genome
* Phosphatidylcholine (PC) biosynthesis, PE => PC (M00091)
* Phosphatidylethanolamine (PE) biosynthesis, PA => PS => PE (M00093)
